Path2Models BMID000000140997: Nitrogen metabolism
Organism: Accumulibacter phosphatis (strain UW-1)
29 reactions and 49 genes.
The model assigns no subsystems; reactions are grouped by the KEGG pathway of their KEGG reaction, so a group may be only a fragment of its pathway. Arrows are two-way because the pipeline did not curate directions.

- H(+) + L-glutamine zwitterion + ADP + phosphate <-> NH4(+) + ATP + L-glutamate in the intracellular. L-Glutamate:ammonia ligase (ADP-forming) (EC 6.3.1.2), encoded by CAP2UW1_0248 or CAP2UW1_1093 or MetaCyc_GHXL_251_MONOMER. KEGG R00253.
- H(+) + 2-oxoglutarate + L-glutamine zwitterion + NADPH <-> NADP(+) + 2 L-glutamate in the intracellular. L-Glutamate:NADP+ oxidoreductase (transaminating) (EC 1.4.1.13), encoded by CAP2UW1_4177 or CAP2UW1_4178 or CAP2UW1_1097 or CAP2UW1_1422 or CAP2UW1_1424 or CAP2UW1_1627 or MetaCyc_GHXL_2539_MONOMER. KEGG R00114.
- H(+) + NADH(2-) + 2-oxoglutarate + L-glutamine zwitterion <-> NAD(+) + 2 L-glutamate in the intracellular. L-glutamate:NAD+ oxidoreductase (transaminating) (EC 1.4.1.14), encoded by CAP2UW1_4177 or CAP2UW1_4178 or CAP2UW1_1097 or CAP2UW1_1422 or CAP2UW1_1424 or CAP2UW1_1627. KEGG R00093.
- H2O + NAD(+) + L-glutamate <-> H(+) + NADH(2-) + NH4(+) + 2-oxoglutarate in the intracellular. L-glutamate:NAD+ oxidoreductase (deaminating) (EC 1.4.1.2, 1.4.1.3, 1.4.1.4), encoded by CAP2UW1_1097 or CAP2UW1_4177 or CAP2UW1_4178 or MetaCyc_GHXL_1105_MONOMER. KEGG R00243.
- H2O + NADP(+) + L-glutamate <-> H(+) + NH4(+) + 2-oxoglutarate + NADPH in the intracellular. L-Glutamate:NADP+ oxidoreductase (deaminating) (EC 1.4.1.13, 1.4.1.2, 1.4.1.3, 1.4.1.4), encoded by CAP2UW1_1097 or CAP2UW1_4177 or CAP2UW1_4178 or MetaCyc_GHXL_2539_MONOMER. KEGG R00248.
- 2 H(+) + 2 reduced ferredoxin + 2-oxoglutarate + L-glutamine zwitterion <-> 2 oxidized ferredoxin + 2 L-glutamate in the intracellular. L-glutamate:ferredoxin oxidoreductase (transaminating) (EC 1.4.7.1), encoded by MetaCyc_GHXL_514_MONOMER or MetaCyc_GHXL_4223_MONOMER. KEGG R00021.
- 8 H(+) + 8 reduced ferredoxin + 16 H2O + 16 ATP + dinitrogen <-> 2 NH4(+) + 8 oxidized ferredoxin + 16 ADP + 16 phosphate + H2 in the intracellular. reduced ferredoxin:dinitrogen oxidoreductase (ATP-hydrolysing) (EC 1.18.6.1), encoded by CAP2UW1_4377 or CAP2UW1_4447 or CAP2UW1_4448 or CAP2UW1_4449 or MetaCyc_GHXL_4415_MONOMER or MetaCyc_GHXL_4416_MONOMER or MetaCyc_GHXL_4489_MONOMER or MetaCyc_GHXL_4490_MONOMER or MetaCyc_GHXL_4491_MONOMER. KEGG R05185.
- nitrite + 2 oxidized ferredoxin + H2O <-> 2 reduced ferredoxin + nitrate in the intracellular. nitrite:ferredoxin oxidoreductase (EC 1.7.7.2), encoded by CAP2UW1_2772 or CAP2UW1_3906 or CAP2UW1_3909 or MetaCyc_GHXL_3942_MONOMER. KEGG R00791.
- 7 H(+) + nitrite + 6 reduced ferredoxin <-> NH4(+) + 6 oxidized ferredoxin + 2 H2O in the intracellular. Ammonia:ferredoxin oxidoreductase (EC 1.7.7.1), encoded by CAP2UW1_2777 or CAP2UW1_2778. KEGG R00790.
- 2 H(+) + NADH(2-) + hydroxylamine <-> NH4(+) + H2O + NAD(+) in the intracellular. ammonia:NAD+ oxidoreductase (EC 1.7.1.10, 1.7.99.1), encoded by CAP2UW1_2489. KEGG R00143.
- 5 H(+) + 3 NADH(2-) + nitrite <-> NH4(+) + 2 H2O + 3 NAD(+) in the intracellular. NIRBD-RXN.c (EC 1.6.6.-, 1.7.1.4), encoded by CAP2UW1_2777 or CAP2UW1_2778. KEGG R00787.
- H(+) + NADH(2-) + nitrate <-> nitrite + H2O + NAD(+) in the intracellular. nitrite:NAD+ oxidoreductase (EC 1.17.3.2, 1.7.1.1, 1.7.1.2), encoded by CAP2UW1_2772 or CAP2UW1_3906 or CAP2UW1_3909. KEGG R00794.
- H2O + dinitrogen oxide + NAD(+) <-> H(+) + NADH(2-) + 2 nitric oxide in the intracellular. nitrous-oxide:NAD+ oxidoreductase (EC 1.7.1.14, 1.7.2.5, 1.7.99.7), encoded by CAP2UW1_2326. KEGG R02492.
- H2O + nitric oxide + ferricytochrome c <-> H(+) + nitrite + ferrocytochrome c in the intracellular. nitric-oxide:ferricytochrome-c oxidoreductase (EC 1.7.2.1), encoded by CAP2UW1_2489. KEGG R00783.
- H2O + 2 ferricytochrome c + dinitrogen <-> 2 H(+) + 2 ferrocytochrome c + dinitrogen oxide in the intracellular. nitrogen:ferricytochrome-c oxidoreductase (N2O-forming) (EC 1.7.2.4), encoded by CAP2UW1_3419. KEGG R02804.
- H2O + 2 ferricytochrome c + dinitrogen oxide <-> 2 H(+) + 2 nitric oxide + 2 ferrocytochrome c in the intracellular. nitrous-oxide:ferricytochrome-c oxidoreductase (EC 1.7.2.5), encoded by CAP2UW1_2326. KEGG R00294.
- 6 H(+) + nitrite + 6 ferrocytochrome c <-> NH4(+) + 2 H2O + 6 ferricytochrome c in the intracellular. ammonia:ferricytochrome-c oxidoreductase (EC 1.7.2.2), encoded by CAP2UW1_2777 or CAP2UW1_2778. KEGG R05712.
- 5 H(+) + nitrite + 3 NADPH <-> NH4(+) + 2 H2O + 3 NADP(+) in the intracellular. Nitrite reductase (NAD(P)H) (EC 1.7.1.4), encoded by CAP2UW1_2777 or CAP2UW1_2778 or MetaCyc_GHXL_2803_MONOMER or MetaCyc_GHXL_2804_MONOMER. KEGG R00789.
- H(+) + nitrate + NADPH <-> nitrite + H2O + NADP(+) in the intracellular. nitrite:NADP+ oxidoreductase (EC 1.7.1.1, 1.7.1.2, 1.7.1.3), encoded by CAP2UW1_2772 or CAP2UW1_3906 or CAP2UW1_3909 or MetaCyc_GHXL_3942_MONOMER. KEGG R00796.
- H2O + NADP(+) + dinitrogen oxide <-> H(+) + 2 nitric oxide + NADPH in the intracellular. nitrous-oxide:NADP+ oxidoreductase (EC 1.7.1.14, 1.7.2.5), encoded by CAP2UW1_2326 or MetaCyc_GHXL_2346_MONOMER. KEGG R09446.
- H2O + nitric oxide + an oxidized azurin <-> H(+) + nitrite + a reduced azurin in the intracellular. nitric-oxide:oxidized azurin oxidoreductase (EC 1.7.2.1), encoded by CAP2UW1_2489. KEGG R00785.
- nitrite + H2O + an oxidized electron acceptor <-> nitrate + AH2 in the intracellular. nitrite:acceptor oxidoreductase (EC 1.7.99.4), encoded by CAP2UW1_2772 or CAP2UW1_3906 or CAP2UW1_3909 or MetaCyc_GHXL_3942_MONOMER. KEGG R00798.
- H(+) + nitrite + H2O + flavin mononucleotide + acetaldehyde <-> FMNH2 + nitroethane + dioxygen in the intracellular. ethylnitronate:oxygen 2-oxidoreductase (nitrite-forming) (EC 1.13.12.16), encoded by CAP2UW1_4077. KEGG R00025.
- dinitrogen oxide + dinitrogen <-> hydrogen azide + nitric oxide in the intracellular. R09808 (EC 1.7.1.14), encoded by CAP2UW1_2326. KEGG R09808.
- H2O + dinitrogen oxide <-> NH4(+) + nitric oxide in the intracellular. R09809 (EC 1.7.1.14), encoded by CAP2UW1_2326. KEGG R09809.
- 2 H2O + a nitrile <-> NH4(+) + fatty acid anion in the intracellular. Nitrile aminohydrolase (EC 3.5.5.1, 3.5.5.2, 3.5.5.5, 3.5.5.7), encoded by CAP2UW1_4066 or MetaCyc_GHXL_2633_MONOMER or MetaCyc_GHXL_4108_MONOMER. KEGG R00540.
- H2O + ATP + 6 a reduced flavodoxin + dinitrogen <-> 2 NH4(+) + 6 an oxidized flavodoxin + ADP + phosphate in the intracellular. Reduced flavodoxin:dinitrogen oxidoreductase (ATP-hydrolysing) (EC 1.19.6.1), encoded by CAP2UW1_4447 or CAP2UW1_4448 or CAP2UW1_4449 or CAP2UW1_4377. KEGG R05186.
- 3 H(+) + carbamoyl phosphate(2-) + 2 ADP + phosphate <-> CO(2) + NH4(+) + H2O + 2 ATP in the intracellular. Carbon-dioxide:ammonia ligase (ADP-forming,carbamate-phosphorylating) (EC 6.3.4.16), encoded by MetaCyc_GHXL_977_MONOMER or MetaCyc_GHXL_3775_MONOMER or MetaCyc_GHXL_3776_MONOMER. KEGG R00149.
- H(+) + bicarbonate <-> CO(2) + H2O in the intracellular. carbonate hydro-lyase (carbon-dioxide-forming) (EC 1.6.5.4, 4.2.1.1), encoded by CAP2UW1_1300 or CAP2UW1_1398 or CAP2UW1_1607 or CAP2UW1_4334 or MetaCyc_GHXL_1309_MONOMER or MetaCyc_GHXL_1407_MONOMER or MetaCyc_GHXL_1615_MONOMER or MetaCyc_GHXL_4377_MONOMER. KEGG R00132, R10092.